One subsystem of Gut microbiome atlas model msp_1082, a genome-scale metabolic model of unclassified Clostridiales 1 (metagenomic species pangenome msp_1082): 6 reactions.
The model file names no subsystems; reactions are grouped by the subsystem or pathway that their identifiers have in BiGG, VMH, KEGG or MetaCyc, so a group may be only a fragment of its pathway.

1. 4-Hydroxy-2-oxoglutarate glyoxylate-lyase, EC 4.1.3.16, 4.1.1.3, 4.1.2.14
   4-Hydroxy-2-oxoglutarate → Pyruvate + Glyoxalate  (cytosol)

2. glycine synthase, EC 2.1.2.10
   NAD + Glycine + Tetrahydrofolate ⇌ NADH + CO2 + NH3 + 5-10-Methylenetetrahydrofolate  (cytosol)

3. 2-Phosphoglycolate phosphohydrolase, EC 3.1.3.18
   H2O + 2-Phosphoglycolate → Phosphate + H+ + Glycolate  (cytosol)

4. (S)-2-Hydroxy-acid:oxygen 2-oxidoreductase, EC 1.1.3.15
   O2 + Glycolate → H2O2 + Glyoxalate  (cytosol)

5. Glycol:NAD+ oxidoreductase, EC 1.1.1.77
   NAD + 1,2-Ethanediol ⇌ NADH + H+ + Glycolaldehyde  (cytosol)

6. glycolaldehyde:NAD+ oxidoreductase, EC 1.2.1.21
   H2O + NAD + Glycolaldehyde → NADH + 2 H+ + Glycolate  (cytosol)

Subsystem: Glyoxylate and dicarboxylate metabolism